Enterobactin biosynthesis in Aquipseudomonas campi

Class: Siderophore biosynthesis. Proteins placed by automatic annotation (unreviewed entries).

Member. Genes: HNE05_03845 (A0A6M8FZD1)
  apo-[peptidyl-carrier protein] + CoA = holo-[peptidyl-carrier protein] + adenosine 3',5'-bisphosphate + H(+) [RHEA:46228]
  apo-[aryl-carrier protein] + CoA = holo-[aryl-carrier protein] + adenosine 3',5'-bisphosphate + H(+) [RHEA:48404]
